Heme biosynthesis in Candidatus Nitrososphaera gargensis Ga9.2

Genome GCF_000303155.1 (Nitrososphaerota); 7 of 14 orthologous groups present.

- GlnS, Glutamyl-tRNA synthetase (COG0008; EC 6.1.1.17): NGAR_RS10115 (WP_015019623.1, 579 aa)
- HemA, Glutamyl-tRNA reductase (COG0373; EC 1.2.1.70): NGAR_RS10790 (WP_015019768.1, 440 aa)
- HemL, Glutamate-1-semialdehyde aminotransferase (COG0001; EC 5.4.3.8): NGAR_RS05895 (WP_015018762.1, 442 aa), NGAR_RS12275 (WP_015020070.1, 425 aa), NGAR_RS15730 (WP_015020801.1, 259 aa), NGAR_RS15735 (WP_148681620.1, 155 aa)
- HemB, Delta-aminolevulinic acid dehydratase (porphobilinogen synthase) (COG0113; EC 4.2.1.24): NGAR_RS10785 (WP_015019767.1, 332 aa), NGAR_RS12600 (WP_148681431.1, 320 aa)
- HemC, Porphobilinogen deaminase (COG0181; EC 2.5.1.61): NGAR_RS12270 (WP_015020069.1, 315 aa)
- HemD, Uroporphyrinogen-III synthase (COG1587; EC 4.2.1.75): NGAR_RS12260 (WP_015020067.1, 266 aa)
- CysG2, Siroheme synthase (precorrin-2 oxidase/ferrochelatase domain) (COG1648; EC 1.3.1.76): NGAR_RS10795 (WP_015019769.1, 225 aa)
Not found in this genome: HemE (COG0407), HemF (COG0408), HemN (COG0635), FldA (COG0716), HemY (COG1232), HemJ (COG1981), HemH (COG0276)
